Peptidoglycan recycling in Streptomyces luteogriseus

Class: Cell wall biogenesis. Proteins placed by automatic annotation (unreviewed entries).

Member: anhydro-N-acetylmuramic acid kinase (EC 2.7.1.170). Genes: anmK (BJ965_001085, A0A7W7DI13)
  1,6-anhydro-N-acetyl-beta-muramate + ATP + H2O = N-acetyl-D-muramate 6-phosphate + ADP + H(+) [RHEA:24952]
